Gluconeogenesis in Streptosporangium sandarakinum

Class: Carbohydrate biosynthesis. Proteins placed by automatic annotation (unreviewed entries).

Member: phosphoenolpyruvate carboxykinase (GTP) (EC 4.1.1.32). Genes: pckG (HDA43_004936, A0A852V9E5)
  oxaloacetate + GTP = phosphoenolpyruvate + GDP + CO2 [RHEA:10388]
Member: fructose-bisphosphatase (EC 3.1.3.11). Genes: HDA43_004903 (A0A852UZ03)
  beta-D-fructose 1,6-bisphosphate + H2O = beta-D-fructose 6-phosphate + phosphate [RHEA:11064]
Member: triose-phosphate isomerase (EC 5.3.1.1). Genes: tpiA (HDA43_006285, A0A852V951)
  D-glyceraldehyde 3-phosphate = dihydroxyacetone phosphate [RHEA:18585]
